L-serine biosynthesis in Citreimonas salinaria

Class: Amino-acid biosynthesis. Proteins placed by automatic annotation (unreviewed entries).

Sub-pathway: L-serine from 3-phospho-D-glycerate
Step 1 of 3: phosphoglycerate dehydrogenase (EC 1.1.1.95); 2-oxoglutarate reductase (EC 1.1.1.399). Genes: SAMN05444340_101418 (A0A1H3FFY5)
  (2R)-3-phosphoglycerate + NAD(+) = 3-phosphooxypyruvate + NADH + H(+) [RHEA:12641]
  (R)-2-hydroxyglutarate + NAD(+) = 2-oxoglutarate + NADH + H(+) [RHEA:49612]
Step 2 of 3: phosphoserine transaminase (EC 2.6.1.52). Genes: SAMN05444340_101419 (A0A1H3FGB4)
  O-phospho-L-serine + 2-oxoglutarate = 3-phosphooxypyruvate + L-glutamate [RHEA:14329]
Step 3 of 3: phosphoserine phosphatase (EC 3.1.3.3). Genes: SAMN05444340_11160 (A0A1H3L3H9)
  O-phospho-D-serine + H2O = D-serine + phosphate [RHEA:24873]
  O-phospho-L-serine + H2O = L-serine + phosphate [RHEA:21208]
